Pyridoxal phosphate biosynthesis in Xenorhabdus nematophila AN61

Genome GCF_000953355.1 (Gammaproteobacteria); 6 of 8 orthologous groups present.

- PdxB, 4-phosphoerythronate dehydrogenase (COG1052; EC 1.1.1.290): XNC2_RS09320 (WP_038251243.1, 331 aa)
  4-phospho-D-erythronate + NAD(+) = (R)-3-hydroxy-2-oxo-4-phosphooxybutanoate + NADH + H(+)
- dxs, Deoxyxylulose-5-phosphate synthase (COG1154; EC 2.2.1.7): XNC2_RS04220 (WP_013183606.1, 621 aa)
  D-glyceraldehyde 3-phosphate + pyruvate + H(+) = 1-deoxy-D-xylulose 5-phosphate + CO2
- pdxA, 4-hydroxy-L-threonine phosphate dehydrogenase PdxA (COG1995; EC 1.1.1.262): XNC2_RS17220 (WP_173363091.1, 330 aa)
  4-(phosphooxy)-L-threonine + NAD(+) = 3-amino-2-oxopropyl phosphate + CO2 + NADH
- pdxJ, Pyridoxine 5'-phosphate synthase PdxJ (COG0854; EC 2.6.99.2): XNC2_RS13775 (WP_013184940.1, 243 aa)
  3-amino-2-oxopropyl phosphate + 1-deoxy-D-xylulose 5-phosphate = pyridoxine 5'-phosphate + phosphate + 2 H2O + H(+)
- pdxK, Pyridoxal/pyridoxine/pyridoxamine kinase (COG2240; EC 2.7.1.35): XNC2_RS08090 (WP_013184114.1, 292 aa)
  pyridoxal + ATP = pyridoxal 5'-phosphate + ADP + H(+)
- pdxH, Pyridoxine/pyridoxamine 5'-phosphate oxidase (COG0259; EC 1.4.3.5): XNC2_RS02990 (WP_197541253.1, 196 aa), XNC2_RS08080 (WP_013184112.1, 217 aa)
  (1) pyridoxamine 5'-phosphate + O2 + H2O = pyridoxal 5'-phosphate + H2O2 + NH4(+). (2) pyridoxine 5'-phosphate + O2 = pyridoxal 5'-phosphate + H2O2
Not found in this genome: SNZ1 (COG0214), SNZ2 (COG0311)
